Regulon: Kaladp0172s0023 targets
Species: Kalanchoe laxiflora
Database: PlantRegMap
Method: promoter scan with the factor's binding motif, no further support

Genes with the motif in their promoter (839):
Kaladp0086s0007, Kaladp0060s0200, Kaladp0079s0161, Kaladp0040s0325, Kaladp0060s0469, Kaladp0008s0776, Kaladp0048s0664, Kaladp0046s0289, Kaladp0060s0114, Kaladp0053s0294, Kaladp1006s0027, Kaladp0045s0112, Kaladp0911s0001, Kaladp0011s0822, Kaladp0019s0097, Kaladp0082s0191, Kaladp0058s0263, Kaladp0048s0073, Kaladp0045s0113, Kaladp0053s0543, Kaladp0053s0528, Kaladp0060s0435, Kaladp0008s0205, Kaladp1262s0002, Kaladp0058s0020,
Kaladp0059s0253, Kaladp0047s0190, Kaladp0001s0206, Kaladp0048s0931, Kaladp0060s0127, Kaladp0098s0097, Kaladp0096s0015, Kaladp0030s0125, Kaladp0036s0150, Kaladp0068s0090, Kaladp0039s0260, Kaladp0026s0141, Kaladp0039s0221, Kaladp0067s0046, Kaladp0565s0003, Kaladp0040s0339, Kaladp0009s0022, Kaladp0045s0386, Kaladp0060s0198, Kaladp0102s0007, Kaladp0023s0013, Kaladp0020s0147, Kaladp0008s0562, Kaladp0083s0088, Kaladp0021s0014,
Kaladp0071s0402, Kaladp0055s0087, Kaladp0045s0037, Kaladp0008s0214, Kaladp0490s0011, Kaladp0515s0176, Kaladp0060s0023, Kaladp0045s0459, Kaladp0009s0060, Kaladp0058s0143, Kaladp0053s0670, Kaladp0048s0034, Kaladp0088s0056, Kaladp0011s0170, Kaladp0011s0724, Kaladp0076s0370, Kaladp0066s0117, Kaladp0057s0057, Kaladp0055s0241, Kaladp0064s0027, Kaladp0251s0001, Kaladp0039s0194, Kaladp0060s0373, Kaladp0059s0033, Kaladp0053s0192,
Kaladp1228s0012, Kaladp0032s0257, Kaladp0095s0162, Kaladp0089s0096, Kaladp0024s0570, Kaladp0045s0322, Kaladp0020s0006, Kaladp0015s0155, Kaladp0048s0500, Kaladp0040s0410, Kaladp0061s0041, Kaladp0006s0005, Kaladp0007s0075, Kaladp0053s0486, Kaladp0039s0711, Kaladp0081s0081, Kaladp0039s0616, Kaladp0032s0143, Kaladp0058s0223, Kaladp0095s0334, Kaladp0068s0243, Kaladp0053s0155, Kaladp0076s0290, Kaladp0059s0028, Kaladp0023s0082,
Kaladp0047s0015, Kaladp0032s0102, Kaladp0036s0114, Kaladp0050s0312, Kaladp0060s0305, Kaladp0034s0080, Kaladp0048s0790, Kaladp0011s0914, Kaladp0064s0140, Kaladp0084s0047, Kaladp0036s0097, Kaladp0034s0044, Kaladp1016s0015, Kaladp0037s0098, Kaladp0016s0328, Kaladp0048s0240, Kaladp0095s0525, Kaladp0232s0003, Kaladp0011s0059, Kaladp0040s0513, Kaladp0043s0144, Kaladp0095s0833, Kaladp0058s0053, Kaladp0024s0753, Kaladp0011s0102,
Kaladp0059s0280, Kaladp0042s0196, Kaladp0050s0300, Kaladp0018s0289, Kaladp0079s0077, Kaladp0578s0002, Kaladp0098s0196, Kaladp0058s0060, Kaladp0048s0939, Kaladp0042s0315, Kaladp0048s0089, Kaladp0102s0146, Kaladp0066s0031, Kaladp0059s0006, Kaladp0091s0043, Kaladp0040s0157, Kaladp0101s0116, Kaladp0054s0027, Kaladp0050s0190, Kaladp0008s0765, Kaladp0008s0775, Kaladp0102s0004, Kaladp0056s0048, Kaladp0006s0080, Kaladp0004s0035,
Kaladp0015s0118, Kaladp0081s0278, Kaladp0059s0047, Kaladp0002s0117, Kaladp0062s0055, Kaladp0011s0029, Kaladp0674s0097, Kaladp0053s0159, Kaladp0069s0103, Kaladp0457s0006, Kaladp1228s0011, Kaladp0001s0194, Kaladp0008s0746, Kaladp0094s0108, Kaladp0012s0044, Kaladp0101s0097, Kaladp0039s0282, Kaladp0027s0045, Kaladp0001s0109, Kaladp0011s0742, Kaladp0099s0094, Kaladp0033s0089, Kaladp0031s0104, Kaladp0007s0063, Kaladp0042s0270,
Kaladp0057s0078, Kaladp0071s0082, Kaladp0131s0014, Kaladp0043s0143, Kaladp0062s0095, Kaladp0040s0541, Kaladp0061s0099, Kaladp0011s1204, Kaladp0808s0012, Kaladp0878s0029, Kaladp0036s0098, Kaladp0072s0060, Kaladp0059s0279, Kaladp0050s0316, Kaladp0053s0433, Kaladp0015s0130, Kaladp0024s0839, Kaladp0022s0212, Kaladp0036s0247, Kaladp0039s0481, Kaladp0059s0337, Kaladp0550s0055, Kaladp0089s0121, Kaladp0039s0038, Kaladp0490s0008,
Kaladp0048s0665, Kaladp0071s0170, Kaladp0046s0027, Kaladp0003s0092, Kaladp0050s0313, Kaladp0095s0061, Kaladp0045s0293, Kaladp0082s0180, Kaladp0091s0009, Kaladp0076s0043, Kaladp0265s0001, Kaladp0048s0620, Kaladp0095s0609, Kaladp0867s0042, Kaladp0027s0035, Kaladp0050s0204, Kaladp0254s0010, Kaladp0034s0096, Kaladp0018s0236, Kaladp0037s0018, Kaladp0011s0922, Kaladp0058s0480, Kaladp0060s0166, Kaladp0095s0720, Kaladp0038s0131,
Kaladp0015s0191, Kaladp0062s0133, Kaladp0011s0538, Kaladp0048s0654, Kaladp0068s0315, Kaladp0192s0043, Kaladp0053s0660, Kaladp0043s0170, Kaladp0062s0132, Kaladp0006s0109, Kaladp0039s0742, Kaladp0081s0047, Kaladp0878s0027, Kaladp0082s0189, Kaladp0011s1061, Kaladp0024s0032, Kaladp0076s0115, Kaladp0062s0002, Kaladp0006s0052, Kaladp0059s0244, Kaladp0073s0080, Kaladp0102s0113, Kaladp0061s0098, Kaladp0268s0003, Kaladp0055s0064,
Kaladp0081s0062, Kaladp0032s0089, Kaladp0056s0074, Kaladp0024s0411, Kaladp0071s0220, Kaladp0151s0002, Kaladp0027s0036, Kaladp1309s0001, Kaladp0028s0025, Kaladp0042s0067, Kaladp0018s0153, Kaladp0061s0023, Kaladp0022s0075, Kaladp0046s0150, Kaladp1047s0002, Kaladp0058s0175, Kaladp0022s0207, Kaladp1262s0012, Kaladp0674s0153, Kaladp0022s0168, Kaladp0011s0426, Kaladp0011s0275, Kaladp0037s0387, Kaladp0009s0061, Kaladp0040s0446,
Kaladp0091s0014, Kaladp0064s0139, Kaladp0096s0157, Kaladp0019s0012, Kaladp0047s0065, Kaladp0071s0295, Kaladp0047s0279, Kaladp0060s0077, Kaladp0039s0039, Kaladp0011s1038, Kaladp0418s0019, Kaladp0040s0472, Kaladp0254s0011, Kaladp0031s0082, Kaladp0069s0110, Kaladp0010s0170, Kaladp0018s0201, Kaladp0092s0226, Kaladp0002s0058, Kaladp0056s0138, Kaladp0095s0190, Kaladp0476s0020, Kaladp0022s0077, Kaladp0674s0172, Kaladp0085s0102,
Kaladp0039s0388, Kaladp0058s0169, Kaladp0060s0104, Kaladp0053s0605, Kaladp0039s0714, Kaladp0081s0355, Kaladp0040s0021, Kaladp0053s0619, Kaladp0095s0332, Kaladp0055s0246, Kaladp0061s0162, Kaladp0068s0304, Kaladp0079s0162, Kaladp0081s0338, Kaladp0095s0451, Kaladp0058s0101, Kaladp0071s0214, Kaladp0674s0069, Kaladp0018s0154, Kaladp0066s0116, Kaladp0001s0326, Kaladp0094s0003, Kaladp0044s0054, Kaladp0016s0405, Kaladp0071s0149,
Kaladp0048s0902, Kaladp0048s0613, Kaladp0060s0339, Kaladp0016s0246, Kaladp0067s0244, Kaladp0008s0453, Kaladp0101s0212, Kaladp0067s0187, Kaladp0008s0491, Kaladp0048s0548, Kaladp0042s0269, Kaladp0071s0385, Kaladp0218s0001, Kaladp0008s0002, Kaladp0011s0146, Kaladp0071s0051, Kaladp0011s0746, Kaladp0006s0047, Kaladp0102s0141, Kaladp0027s0044, Kaladp0008s0811, Kaladp0076s0216, Kaladp0039s0023, Kaladp0032s0301, Kaladp0039s0292,
Kaladp0047s0093, Kaladp0010s0007, Kaladp0035s0015, Kaladp0022s0078, Kaladp0095s0773, Kaladp0059s0291, Kaladp0158s0003, Kaladp0045s0316, Kaladp0058s0643, Kaladp0037s0212, Kaladp0011s1302, Kaladp0911s0009, Kaladp0039s0776, Kaladp0039s0369, Kaladp0045s0450, Kaladp0045s0143, Kaladp0095s0344, Kaladp0095s0321, Kaladp0002s0118, Kaladp0011s1246, Kaladp0053s0232, Kaladp0040s0693, Kaladp0098s0232, Kaladp0089s0051, Kaladp0047s0027,
Kaladp0011s1037, Kaladp0084s0067, Kaladp0026s0014, Kaladp0022s0089, Kaladp0045s0024, Kaladp0998s0001, Kaladp0964s0004, Kaladp0087s0036, Kaladp0039s0564, Kaladp0040s0422, Kaladp0055s0035, Kaladp0055s0411, Kaladp0607s0010, Kaladp0067s0230, Kaladp0087s0033, Kaladp0039s0032, Kaladp0034s0029, Kaladp0024s0122, Kaladp0060s0445, Kaladp0040s0419, Kaladp0071s0373, Kaladp0808s0032, Kaladp0027s0065, Kaladp0032s0372, Kaladp0011s1228,
Kaladp0040s0367, Kaladp0075s0020, Kaladp0014s0028, Kaladp0011s0723, Kaladp0031s0121, Kaladp0047s0129, Kaladp0102s0110, Kaladp0020s0023, Kaladp0100s0117, Kaladp0037s0390, Kaladp0088s0053, Kaladp0019s0047, Kaladp0046s0157, Kaladp0075s0028, Kaladp0048s0787, Kaladp0045s0202, Kaladp0055s0221, Kaladp0045s0147, Kaladp1192s0002, Kaladp0674s0170, Kaladp0028s0070, Kaladp0085s0103, Kaladp1321s0002, Kaladp0062s0056, Kaladp0023s0053,
Kaladp0042s0056, Kaladp0048s0249, Kaladp0055s0346, Kaladp0039s0521, Kaladp0045s0142, Kaladp0024s0902, Kaladp0036s0147, Kaladp1222s0078, Kaladp0001s0128, Kaladp0055s0497, Kaladp0059s0268, Kaladp0048s0935, Kaladp0095s0425, Kaladp0038s0007, Kaladp0588s0003, Kaladp0095s0174, Kaladp0067s0246, Kaladp0091s0030, Kaladp0045s0232, Kaladp0091s0065, Kaladp0053s0253, Kaladp0177s0001, Kaladp0016s0058, Kaladp0060s0194, Kaladp0001s0059,
Kaladp0016s0135, Kaladp0967s0029, Kaladp0607s0031, Kaladp0375s0004, Kaladp0033s0126, Kaladp0086s0052, Kaladp0076s0060, Kaladp0024s0066, Kaladp0059s0005, Kaladp0048s0010, Kaladp0060s0099, Kaladp0040s0257, Kaladp0053s0427, Kaladp0059s0166, Kaladp0058s0588, Kaladp0101s0098, Kaladp0020s0071, Kaladp0045s0449, Kaladp0055s0446, Kaladp0064s0153, Kaladp0073s0019, Kaladp0030s0094, Kaladp0087s0191, Kaladp0748s0030, Kaladp0043s0267,
Kaladp0011s0894, Kaladp0053s0345, Kaladp0011s0354, Kaladp0008s0695, Kaladp0086s0021, Kaladp0096s0058, Kaladp0050s0165, Kaladp0024s0545, Kaladp0015s0179, Kaladp0087s0025, Kaladp0024s0409, Kaladp0042s0253, Kaladp0022s0048, Kaladp0096s0020, Kaladp0021s0067, Kaladp0079s0192, Kaladp0050s0290, Kaladp0664s0001, Kaladp0844s0007, Kaladp0024s0921, Kaladp0779s0006, Kaladp0550s0032, Kaladp0076s0047, Kaladp0003s0163, Kaladp0031s0075,
Kaladp0079s0125, Kaladp0036s0087, Kaladp0010s0055, Kaladp0066s0066, Kaladp0050s0198, Kaladp0538s0024, Kaladp0026s0088, Kaladp0082s0163, Kaladp0008s0528, Kaladp1324s0031, Kaladp0081s0391, Kaladp0024s0402, Kaladp0028s0041, Kaladp0036s0239, Kaladp0036s0068, Kaladp0032s0374, Kaladp0055s0010, Kaladp0809s0054, Kaladp0048s0069, Kaladp0055s0212, Kaladp0042s0292, Kaladp0024s0331, Kaladp0844s0032, Kaladp0071s0399, Kaladp0043s0066,
Kaladp0011s0180, Kaladp0015s0036, Kaladp0036s0008, Kaladp0096s0013, Kaladp0061s0144, Kaladp0047s0053, Kaladp0055s0272, Kaladp0025s0048, Kaladp0030s0079, Kaladp0055s0163, Kaladp0071s0315, Kaladp0098s0120, Kaladp0493s0008, Kaladp0039s0371, Kaladp0059s0207, Kaladp0089s0011, Kaladp1222s0040, Kaladp0008s0427, Kaladp0041s0019, Kaladp0006s0055, Kaladp0033s0044, Kaladp0022s0203, Kaladp0045s0421, Kaladp0037s0396, Kaladp0351s0006,
Kaladp0050s0177, Kaladp0044s0081, Kaladp0041s0013, Kaladp0071s0221, Kaladp0050s0309, Kaladp0038s0074, Kaladp0053s0418, Kaladp0011s0738, Kaladp0059s0312, Kaladp0096s0071, Kaladp0039s0715, Kaladp0046s0042, Kaladp1304s0015, Kaladp0056s0016, Kaladp0055s0283, Kaladp0079s0022, Kaladp0249s0002, Kaladp0024s0896, Kaladp0037s0385, Kaladp0060s0105, Kaladp0047s0128, Kaladp0062s0005, Kaladp0039s0502, Kaladp0076s0111, Kaladp0037s0352,
Kaladp0047s0269, Kaladp0059s0135, Kaladp1129s0052, Kaladp0021s0068, Kaladp1006s0033, Kaladp0032s0095, Kaladp0002s0044, Kaladp0344s0004, Kaladp0011s1074, Kaladp0102s0008, Kaladp0095s0310, Kaladp0568s0001, Kaladp0091s0015, Kaladp0630s0071, Kaladp0078s0021, Kaladp0050s0281, Kaladp0095s0094, Kaladp0520s0011, Kaladp1006s0014, Kaladp0019s0031, Kaladp0047s0251, Kaladp0911s0004, Kaladp0064s0028, Kaladp0029s0144, Kaladp0515s0088,
Kaladp0666s0009, Kaladp0009s0023, Kaladp0046s0213, Kaladp0666s0011, Kaladp0079s0088, Kaladp0001s0092, Kaladp0003s0121, Kaladp0008s0763, Kaladp0006s0046, Kaladp0062s0106, Kaladp0040s0532, Kaladp0046s0202, Kaladp0034s0209, Kaladp0041s0006, Kaladp0051s0020, Kaladp0071s0398, Kaladp0047s0220, Kaladp0028s0069, Kaladp0059s0356, Kaladp0095s0467, Kaladp0057s0097, Kaladp0040s0473, Kaladp0316s0003, Kaladp0031s0137, Kaladp1319s0019,
Kaladp0034s0208, Kaladp0085s0140, Kaladp0026s0099, Kaladp0099s0129, Kaladp0481s0009, Kaladp0131s0001, Kaladp0010s0084, Kaladp0055s0145, Kaladp0076s0200, Kaladp0049s0075, Kaladp0053s0150, Kaladp0086s0037, Kaladp1303s0001, Kaladp1201s0016, Kaladp1222s0054, Kaladp0039s0570, Kaladp0024s0660, Kaladp0037s0152, Kaladp0011s0290, Kaladp0011s1213, Kaladp0418s0020, Kaladp0096s0121, Kaladp0024s0387, Kaladp0008s0096, Kaladp0102s0069,
Kaladp0032s0242, Kaladp0019s0045, Kaladp0457s0018, Kaladp0024s0355, Kaladp0033s0240, Kaladp0037s0156, Kaladp0047s0200, Kaladp0108s0002, Kaladp0067s0210, Kaladp0080s0143, Kaladp0013s0010, Kaladp0038s0149, Kaladp0071s0099, Kaladp1222s0024, Kaladp0067s0035, Kaladp0023s0073, Kaladp0047s0092, Kaladp0037s0074, Kaladp0058s0359, Kaladp0019s0088, Kaladp0057s0058, Kaladp0080s0011, Kaladp0208s0021, Kaladp0868s0035, Kaladp0079s0157,
Kaladp0039s0065, Kaladp0083s0022, Kaladp0844s0016, Kaladp0417s0006, Kaladp0037s0191, Kaladp0034s0028, Kaladp0081s0049, Kaladp0007s0058, Kaladp0045s0029, Kaladp0083s0076, Kaladp0011s0683, Kaladp0016s0316, Kaladp0043s0183, Kaladp0011s0943, Kaladp0008s0529, Kaladp0003s0170, Kaladp0068s0282, Kaladp0040s0136, Kaladp0050s0206, Kaladp0039s0595, Kaladp0058s0631, Kaladp0081s0076, Kaladp0674s0134, Kaladp0040s0714, Kaladp0515s0032,
Kaladp1129s0018, Kaladp0011s1171, Kaladp0080s0050, Kaladp0076s0130, Kaladp0577s0005, Kaladp0101s0246, Kaladp0045s0314, Kaladp0041s0035, Kaladp0081s0320, Kaladp0059s0258, Kaladp0048s0313, Kaladp1222s0046, Kaladp0018s0253, Kaladp0042s0250, Kaladp0032s0454, Kaladp0081s0015, Kaladp0032s0285, Kaladp0011s1316, Kaladp0008s0855, Kaladp0035s0064, Kaladp0050s0126, Kaladp0053s0348, Kaladp0062s0073, Kaladp0057s0012, Kaladp0081s0324,
Kaladp0208s0016, Kaladp0016s0297, Kaladp0039s0508, Kaladp0098s0024, Kaladp0060s0264, Kaladp0053s0417, Kaladp0039s0764, Kaladp0011s0662, Kaladp0002s0030, Kaladp0037s0355, Kaladp0029s0145, Kaladp0102s0117, Kaladp0037s0102, Kaladp0003s0150, Kaladp0011s0674, Kaladp0048s0623, Kaladp0005s0022, Kaladp0033s0021, Kaladp0048s0336, Kaladp0055s0135, Kaladp0019s0025, Kaladp0059s0123, Kaladp0011s1305, Kaladp0032s0383, Kaladp0032s0258,
Kaladp0059s0186, Kaladp0039s0526, Kaladp0086s0048, Kaladp0515s0208, Kaladp0053s0560, Kaladp0055s0134, Kaladp0674s0024, Kaladp0067s0309, Kaladp0034s0125, Kaladp0050s0216, Kaladp0008s0843, Kaladp0550s0073, Kaladp0050s0076, Kaladp0055s0304, Kaladp0071s0362, Kaladp0068s0128, Kaladp0102s0052, Kaladp0093s0007, Kaladp0912s0011, Kaladp0060s0195, Kaladp0071s0062, Kaladp0084s0049, Kaladp0032s0106, Kaladp0023s0080, Kaladp0009s0066,
Kaladp0059s0344, Kaladp0058s0628, Kaladp0008s0353, Kaladp0085s0099, Kaladp0016s0127, Kaladp1319s0029, Kaladp0055s0126, Kaladp0040s0643, Kaladp0442s0034, Kaladp0021s0013, Kaladp0095s0062, Kaladp0065s0042, Kaladp0060s0144, Kaladp0056s0136, Kaladp0033s0092, Kaladp0072s0031, Kaladp0060s0221, Kaladp0011s1142, Kaladp0068s0324, Kaladp0024s0012, Kaladp0048s0302, Kaladp0058s0657, Kaladp0024s0656, Kaladp0005s0006, Kaladp0863s0029,
Kaladp0082s0047, Kaladp0033s0147, Kaladp0027s0001, Kaladp0011s1162, Kaladp0586s0005, Kaladp0024s0954, Kaladp0095s0303, Kaladp0070s0164, Kaladp0045s0424, Kaladp0033s0226, Kaladp0039s0220, Kaladp0011s0743, Kaladp0053s0119, Kaladp0863s0034, Kaladp0039s0772, Kaladp0060s0409, Kaladp0081s0373, Kaladp0011s0033, Kaladp0069s0049, Kaladp0006s0010, Kaladp0337s0006, Kaladp0044s0057, Kaladp0550s0033, Kaladp0024s0715, Kaladp0473s0001,
Kaladp0008s0717, Kaladp0026s0163, Kaladp0032s0136, Kaladp0039s0416, Kaladp0515s0033, Kaladp0028s0050, Kaladp0019s0102, Kaladp0042s0016, Kaladp0027s0002, Kaladp0015s0222, Kaladp0034s0055, Kaladp0055s0433, Kaladp0032s0357, Kaladp0622s0012
